Pathway: Aminoacyl-tRNA biosynthesis - Streptomyces griseoaurantiacus
KEGG pathway sgrs00970
Organism: Streptomyces griseoaurantiacus (Prokaryotes > Bacteria > Actinomycetota > Streptomyces)
Genes are placed on KEGG's reference pathway by orthology. The organism may not use every step.
Only part of this genome's gene assignments is listed here.
Class: Genetic Information Processing > Translation

Reactions:
* L-Tyrosine => L-Tyrosyl-tRNA(Tyr). ATP + L-Tyrosine + tRNA(Tyr) <=> AMP + Diphosphate + L-Tyrosyl-tRNA(Tyr) (R02918, EC 6.1.1.1). Catalysed by tyrosyl-tRNA synthetase: tyrS (V9K83_25605).
* L-Alanine => L-Alanyl-tRNA. ATP + L-Alanine + tRNA(Ala) <=> AMP + Diphosphate + L-Alanyl-tRNA (R03038, EC 6.1.1.7). Catalysed by alanyl-tRNA synthetase: alaS (V9K83_27165).
* L-Arginine => L-Arginyl-tRNA(Arg). ATP + L-Arginine + tRNA(Arg) <=> AMP + Diphosphate + L-Arginyl-tRNA(Arg) (R03646, EC 6.1.1.19). Catalysed by arginyl-tRNA synthetase: argS (V9K83_13925).
* L-Asparaginyl-tRNA(Asn) => L-Aspartyl-tRNA(Asn). L-Asparaginyl-tRNA(Asn) + L-Glutamate + Orthophosphate + ADP <=> L-Aspartyl-tRNA(Asn) + L-Glutamine + ATP + H2O (R04212, EC 6.3.5.6). Catalysed by aspartyl-tRNA(Asn)/glutamyl-tRNA(Gln) amidotransferase subunit A: gatA (V9K83_09065); aspartyl-tRNA(Asn)/glutamyl-tRNA(Gln) amidotransferase subunit B: gatB (V9K83_09055); aspartyl-tRNA(Asn)/glutamyl-tRNA(Gln) amidotransferase subunit C: gatC (V9K83_09070).
* L-Cysteine => L-Cysteinyl-tRNA(Cys). ATP + L-Cysteine + tRNA(Cys) <=> AMP + Diphosphate + L-Cysteinyl-tRNA(Cys) (R03650, EC 6.1.1.16). Catalysed by cysteinyl-tRNA synthetase: cysS (V9K83_17980).
* Glutaminyl-tRNA => L-Glutamyl-tRNA(Gln). Glutaminyl-tRNA + L-Glutamate + Orthophosphate + ADP <=> L-Glutamyl-tRNA(Gln) + L-Glutamine + ATP + H2O (R03905, EC 6.3.5.7). Catalysed by aspartyl-tRNA(Asn)/glutamyl-tRNA(Gln) amidotransferase subunit A: gatA; aspartyl-tRNA(Asn)/glutamyl-tRNA(Gln) amidotransferase subunit B: gatB; aspartyl-tRNA(Asn)/glutamyl-tRNA(Gln) amidotransferase subunit C: gatC.
* L-Histidine => L-Histidyl-tRNA(His). ATP + L-Histidine + tRNA(His) <=> AMP + Diphosphate + L-Histidyl-tRNA(His) (R03655, EC 6.1.1.21). Catalysed by histidyl-tRNA synthetase: hisS (V9K83_27135).
* L-Isoleucine => L-Isoleucyl-tRNA(Ile). ATP + L-Isoleucine + tRNA(Ile) <=> AMP + Diphosphate + L-Isoleucyl-tRNA(Ile) (R03656, EC 6.1.1.5). Catalysed by isoleucyl-tRNA synthetase: ileS (V9K83_24565).
* L-Leucine => L-Leucyl-tRNA. ATP + L-Leucine + tRNA(Leu) <=> AMP + Diphosphate + L-Leucyl-tRNA (R03657, EC 6.1.1.4). Catalysed by leucyl-tRNA synthetase: leuS (V9K83_22300).
* L-Lysine => L-Lysyl-tRNA. ATP + L-Lysine + tRNA(Lys) <=> AMP + Diphosphate + L-Lysyl-tRNA (R03658, EC 6.1.1.6). Catalysed by lysyl-tRNA synthetase, class I: lysS (V9K83_13920); lysyl-tRNA synthetase, class II: V9K83_24055.
* L-Methionine => L-Methionyl-tRNA. ATP + L-Methionine + tRNA(Met) <=> AMP + Diphosphate + L-Methionyl-tRNA (R03659, EC 6.1.1.10). Catalysed by methionyl-tRNA synthetase: metG (V9K83_15815).
* L-Methionyl-tRNA + 10-Formyltetrahydrofolate <=> Tetrahydrofolate + N-Formylmethionyl-tRNA (R03940, EC 2.1.2.9). Catalysed by methionyl-tRNA formyltransferase: fmt (V9K83_27300).
* L-Phenylalanine => L-Phenylalanyl-tRNA(Phe). ATP + L-Phenylalanine + tRNA(Phe) <=> AMP + Diphosphate + L-Phenylalanyl-tRNA(Phe) (R03660, EC 6.1.1.20). Catalysed by phenylalanyl-tRNA synthetase alpha chain: pheS (V9K83_26655); phenylalanyl-tRNA synthetase beta chain: pheT (V9K83_26660).
* L-Serine => L-Seryl-tRNA(Ser). ATP + L-Serine + tRNA(Ser) <=> AMP + Diphosphate + L-Seryl-tRNA(Ser) (R03662, EC 6.1.1.11). Catalysed by seryl-tRNA synthetase: serS (V9K83_16710).
* L-Threonine => L-Threonyl-tRNA(Thr). ATP + L-Threonine + tRNA(Thr) <=> AMP + Diphosphate + L-Threonyl-tRNA(Thr) (R03663, EC 6.1.1.3). Catalysed by threonyl-tRNA synthetase: thrS (V9K83_14435).
* L-Tryptophan => L-Tryptophanyl-tRNA(Trp). ATP + L-Tryptophan + tRNA(Trp) <=> AMP + Diphosphate + L-Tryptophanyl-tRNA(Trp) (R03664, EC 6.1.1.2). Catalysed by tryptophanyl-tRNA synthetase: trpS (V9K83_12495), trpS (V9K83_14085).
* L-Aspartate => L-Aspartyl-tRNA(Asp). tRNA(Asp) + L-Aspartate + ATP <=> L-Aspartyl-tRNA(Asp) + Diphosphate + AMP (R05577, EC 6.1.1.12). Catalysed by aspartyl-tRNA synthetase: aspS (V9K83_15920).
* L-Glutamate => L-Glutamyl-tRNA(Glu). tRNA(Glu) + L-Glutamate + ATP <=> L-Glutamyl-tRNA(Glu) + Diphosphate + AMP (R05578, EC 6.1.1.17). Catalysed by glutamyl-tRNA synthetase: gltX (V9K83_08870).
* L-Serine => L-Seryl-tRNA(Sec). ATP + L-Serine + tRNA(Sec) <=> AMP + Diphosphate + L-Seryl-tRNA(Sec) (R08218, EC 6.1.1.11). Catalysed by seryl-tRNA synthetase: serS.

Other genes on the map:
* V9K83_16340: tRNA-Ile [K14227]
